Glycolysis in Anaerohalosphaera lusitana

Class: Carbohydrate degradation. Proteins placed by automatic annotation (unreviewed entries).

Sub-pathway: D-glyceraldehyde 3-phosphate and glycerone phosphate from D-glucose
Step 2 of 4: glucose-6-phosphate isomerase (EC 5.3.1.9). Genes: pgi (STSP2_02037, A0A1U9NLP8)
  alpha-D-glucose 6-phosphate = beta-D-fructose 6-phosphate [RHEA:11816]
Step 3 of 4: diphosphate--fructose-6-phosphate 1-phosphotransferase (EC 2.7.1.90). Genes: pfp_1 (STSP2_00415, A0A1U9NH61), pfkA1_1 (STSP2_01797, A0A1U9NL46), pfkA1_2 (STSP2_02411, A0A1U9NMP6)
  beta-D-fructose 6-phosphate + diphosphate = beta-D-fructose 1,6-bisphosphate + phosphate + H(+) [RHEA:13613]
Step 3 of 4: 6-phosphofructokinase (EC 2.7.1.11); diphosphate--fructose-6-phosphate 1-phosphotransferase (EC 2.7.1.90). Genes: pfp_2 (STSP2_03495, A0A1U9NQU9)
  beta-D-fructose 6-phosphate + ATP = beta-D-fructose 1,6-bisphosphate + ADP + H(+) [RHEA:16109]
  beta-D-fructose 6-phosphate + diphosphate = beta-D-fructose 1,6-bisphosphate + phosphate + H(+) [RHEA:13613]

Sub-pathway: D-glyceraldehyde 3-phosphate from glycerone phosphate
Step 1 of 1: triose-phosphate isomerase (EC 5.3.1.1). Genes: tpiA (STSP2_00358, A0A1U9NHD2)
  D-glyceraldehyde 3-phosphate = dihydroxyacetone phosphate [RHEA:18585]

Sub-pathway: pyruvate from D-glyceraldehyde 3-phosphate
Step 2 of 5: phosphoglycerate kinase (EC 2.7.2.3). Genes: pgk (STSP2_00787, A0A1U9NI85)
  (2R)-3-phosphoglycerate + ATP = (2R)-3-phospho-glyceroyl phosphate + ADP [RHEA:14801]
Step 3 of 5: phosphoglycerate mutase (2,3-diphosphoglycerate-dependent) (EC 5.4.2.11); phosphoglycerate mutase (2,3-diphosphoglycerate-independent) (EC 5.4.2.12). Genes: gpmI (STSP2_02917, A0A1U9NP79)
  (2R)-2-phosphoglycerate = (2R)-3-phosphoglycerate [RHEA:15901]
Step 4 of 5: phosphopyruvate hydratase (EC 4.2.1.11). Genes: eno (STSP2_00004, A0A1U9NH83)
  (2R)-2-phosphoglycerate = phosphoenolpyruvate + H2O [RHEA:10164]
Step 5 of 5: pyruvate kinase (EC 2.7.1.40). Genes: pyk (STSP2_01541, A0A1U9NKD6)
  pyruvate + ATP = phosphoenolpyruvate + ADP + H(+) [RHEA:18157]
